A KEGG organism pathway
Organism: Pseudescherichia vulneris (Prokaryotes > Bacteria > Enterobacteria > Pseudescherichia)
Derived from the reference map by orthology, which does not show that the pathway is active here.
Only part of this genome's gene assignments is listed here.

[Genes]
ligB (LMA04_12005): NAD-dependent DNA ligase LigB [K01972; EC 6.5.1.2]
ligA (LMA04_18265): NAD-dependent DNA ligase LigA [K01972; EC 6.5.1.2]
dnaB (LMA04_14000): replicative DNA helicase [K02314; EC 5.6.2.3]
dnaG (LMA04_09515): DNA primase [K02316; EC 2.7.7.101]
polA (LMA04_12640): DNA polymerase I [K02335; EC 2.7.7.7]
dnaE (LMA04_08175): DNA polymerase III subunit alpha [K02337; EC 2.7.7.7]
dnaN (LMA04_12305): DNA polymerase III subunit beta [K02338; EC 2.7.7.7]
holC (LMA04_14975): DNA polymerase III subunit chi [K02339; EC 2.7.7.7]
holA (LMA04_06390): DNA polymerase III subunit delta [K02340; EC 2.7.7.7]
holB (LMA04_04200): DNA polymerase III subunit delta' [K02341; EC 2.7.7.7]
dnaQ (LMA04_08025): DNA polymerase III subunit epsilon [K02342; EC 2.7.7.7]
dnaX (LMA04_07255): DNA polymerase III subunit gamma\/tau [K02343; EC 2.7.7.7]
LMA04_15355: DNA polymerase III subunit psi [K02344; EC 2.7.7.7]
LMA04_00210: DNA polymerase III subunit theta [K02345; EC 2.7.7.7]
ssb1 (LMA04_14035): single-strand DNA-binding protein [K03111]
rnhB (LMA04_08180): ribonuclease HII [K03470; EC 3.1.26.4]

The pathway described above: DNA replication - Pseudescherichia vulneris
KEGG pathway pvj03030
Class: Genetic Information Processing > Replication and repair
